RNA biosynthesis > organelle machinery > RNA polymerase activities
Cenchrus purpureus, MapMan bin assignment (PLAZA 5.0)

Identifier: 15.6.1
Parent bin: RNA biosynthesis > organelle machinery
Child terms with annotated genes: RNA biosynthesis > organelle machinery > RNA polymerase activities > nuclear-encoded organellar RNA polymerase (NEP) (6); RNA biosynthesis > organelle machinery > RNA polymerase activities > plastid-encoded RNA polymerase (PEP) complex (51)

RNA biosynthesis > organelle machinery > RNA polymerase activities > nuclear-encoded organellar RNA polymerase (NEP) (6):
GWHGAORA008670, GWHGAORA029276, GWHGAORA029557, GWHGAORA047612, GWHGAORA057193, GWHGAORA065215

RNA biosynthesis > organelle machinery > RNA polymerase activities > plastid-encoded RNA polymerase (PEP) complex (51):
GWHGAORA002356, GWHGAORA002416, GWHGAORA004048, GWHGAORA005690, GWHGAORA007934, GWHGAORA007936, GWHGAORA010819, GWHGAORA012417, GWHGAORA014601, GWHGAORA017431, GWHGAORA018195, GWHGAORA018804, GWHGAORA019602, GWHGAORA020339, GWHGAORA020346, GWHGAORA020980, GWHGAORA021576, GWHGAORA028251, GWHGAORA030154, GWHGAORA030221, GWHGAORA030545, GWHGAORA030912, GWHGAORA030941, GWHGAORA030946, GWHGAORA031456,
GWHGAORA031918, GWHGAORA036322, GWHGAORA039010, GWHGAORA043131, GWHGAORA044548, GWHGAORA044958, GWHGAORA045462, GWHGAORA045844, GWHGAORA046158, GWHGAORA046226, GWHGAORA050298, GWHGAORA050308, GWHGAORA050341, GWHGAORA051814, GWHGAORA052363, GWHGAORA052641, GWHGAORA052894, GWHGAORA053684, GWHGAORA061386, GWHGAORA062311, GWHGAORA062934, GWHGAORA062957, GWHGAORA063451, GWHGAORA064509, GWHGAORA064631,
GWHGAORA065130
